Fc epsilon RI signaling pathway - Vicugna pacos (alpaca)
KEGG pathway vpc04664
Organism: Vicugna pacos (alpaca) (Eukaryotes > Animals > Mammals > Artiodactyla)
Projected from a reference pathway through KEGG orthologs, so not all of it need apply to this organism.
Class: Organismal Systems > Immune system

[Interactions and regulation (reference wiring, genes placed by orthology)]
* INPP5D inhibits Phosphatidylinositol-3,4,5-trisphosphate.
* Phosphatidylinositol-3,4,5-trisphosphate binds PLCG1/PLCG2.
* PLCG1/PLCG2 activates D-myo-Inositol 1,4,5-trisphosphate.
* LYN activates MS4A2, FCER1G, BTK and SYK by phosphorylation.
* LYN inhibits FYN.
* BTK activates PLCG1/PLCG2 by phosphorylation.
* FYN activates GAB2 by phosphorylation.
* GAB2 activates PIK3CD group (PIK3CD, PIK3CB, PIK3CA, PIK3R1, PIK3R3, PIK3R2).
* PIK3CD group activates PDPK1 and RAC1/RAC2/RAC3.
* PDPK1 activates AKT1/AKT3/AKT2.
* RAC1/RAC2/RAC3 activates MAP2K4/MAP2K7 and MAP2K3/MAP2K6.
* MAP2K3/MAP2K6 activates MAPK12 group (MAPK12, MAPK11, MAPK14, MAPK13).
* MAP2K4/MAP2K7 activates MAPK8/MAPK10/MAPK9.
* SYK activates PLCG1/PLCG2, PIK3CD group, LCP2, VAV3/VAV2/VAV1 and LAT by phosphorylation.
* SYK activates GAB2.
* SYK binds FCER1G.
* LCP2 activates PLCG1/PLCG2 and VAV3/VAV2/VAV1.
* VAV3/VAV2/VAV1 activates RAC1/RAC2/RAC3.
* LAT activates GRB2.
* GRB2 activates SOS2/SOS1.
* SOS2/SOS1 activates HRAS/KRAS/NRAS.
* HRAS/KRAS/NRAS activates RAF1.
* RAF1 activates MAP2K1/MAP2K2.
* MAP2K1/MAP2K2 activates MAPK1/MAPK3 by phosphorylation.
* MAPK1/MAPK3 activates PLA2G4E group (PLA2G4E, PLA2G4F, PLA2G4B, PLA2G4D, PLA2G4A).
* PLA2G4E group activates Arachidonate.

[Genes]
* ALOX5 (102544906): arachidonate 5-lipoxygenase isoform X2 [K00461; EC 1.13.11.34]
* PIK3CD (102524821): phosphatidylinositol 4,5-bisphosphate 3-kinase catalytic subunit delta isoform [K00922; EC 2.7.1.153]
* PIK3CB (102540289): phosphatidylinositol 4,5-bisphosphate 3-kinase catalytic subunit beta isoform [K00922; EC 2.7.1.153]
* PIK3CA (102543068): phosphatidylinositol 4,5-bisphosphate 3-kinase catalytic subunit alpha isoform [K00922; EC 2.7.1.153]
* PLCG1 (102542680): 1-phosphatidylinositol 4,5-bisphosphate phosphodiesterase gamma-1 isoform X1 [K01116; EC 3.1.4.11]
* PIK3R1 (102532395): phosphatidylinositol 3-kinase regulatory subunit alpha isoform X1 [K02649]
* PIK3R3 (102536225): phosphoinositide-3-kinase regulatory subunit alpha/beta/delta [K02649]
* PIK3R2 (102536302): phosphatidylinositol 3-kinase regulatory subunit beta [K02649]
* PRKCA (102541926): protein kinase C alpha type isoform X2 [K02677; EC 2.7.11.13]
* HRAS (102525363): GTPase HRas isoform X1 [K02833]
* INPP5D (102545975): phosphatidylinositol 3,4,5-trisphosphate 5-phosphatase 1 [K03084; EC 3.1.3.86]
* SOS2 (102541429): son of sevenless homolog 2 [K03099]
* SOS1 (102543818): son of sevenless homolog 1 isoform X1 [K03099]
* TNF (102541924): tumor necrosis factor [K03156]
* GRB2 (102532895): growth factor receptor-bound protein 2 [K04364]
* RAF1 (102543308): RAF proto-oncogene serine/threonine-protein kinase isoform X1 [K04366; EC 2.7.11.1]
* MAP2K1 (102530118): dual specificity mitogen-activated protein kinase kinase 1 [K04368; EC 2.7.12.2]
* MAP2K2 (102534668): dual specificity mitogen-activated protein kinase kinase 2 [K04369; EC 2.7.12.2]
* MAPK1 (102528720): mitogen-activated protein kinase 1 [K04371; EC 2.7.11.24]
* MAPK3 (102536713): mitogen-activated protein kinase 3 [K04371; EC 2.7.11.24]
* RAC1 (102543993): ras-related C3 botulinum toxin substrate 1 isoform X1 [K04392]
* MAP2K4 (102541172): dual specificity mitogen-activated protein kinase kinase 4 isoform X1 [K04430; EC 2.7.12.2]
* MAP2K7 (102525041): dual specificity mitogen-activated protein kinase kinase 7 isoform X1 [K04431; EC 2.7.12.2]
* MAP2K3 (102530139): dual specificity mitogen-activated protein kinase kinase 3 isoform X2 [K04432; EC 2.7.12.2]
* MAP2K6 (102545165): dual specificity mitogen-activated protein kinase kinase 6 [K04433; EC 2.7.12.2]
* MAPK8 (102528221): mitogen-activated protein kinase 8 isoform X1 [K04440; EC 2.7.11.24]
* MAPK10 (102539859): mitogen-activated protein kinase 10 [K04440; EC 2.7.11.24]
* MAPK9 (102543430): mitogen-activated protein kinase 9 isoform X1 [K04440; EC 2.7.11.24]
* MAPK12 (102525219): mitogen-activated protein kinase 12 isoform X7 [K04441; EC 2.7.11.24]
* MAPK11 (102531650): mitogen-activated protein kinase 11 isoform X1 [K04441; EC 2.7.11.24]
* MAPK14 (102540698): mitogen-activated protein kinase 14 [K04441; EC 2.7.11.24]
* MAPK13 (102541290): mitogen-activated protein kinase 13 isoform X1 [K04441; EC 2.7.11.24]
* AKT1 (102526860): RAC-alpha serine/threonine-protein kinase isoform X1 [K04456; EC 2.7.11.1]
* AKT3 (102542031): RAC-gamma serine/threonine-protein kinase isoform X1 [K04456; EC 2.7.11.1]
* AKT2 (102546009): RAC-beta serine/threonine-protein kinase isoform X1 [K04456; EC 2.7.11.1]
* CSF2 (102543825): granulocyte-macrophage colony-stimulating factor [K05427]
* IL5 (102542408): interleukin-5 [K05428]
* IL4 (102541329): interleukin-4 [K05430]
* IL13 (102541757): interleukin 13 [K05435]
* FYN (102538350): tyrosine-protein kinase Fyn isoform X2 [K05703; EC 2.7.10.2]
* VAV3 (102526475): guanine nucleotide exchange factor VAV3 [K05730]
* VAV2 (102539556): guanine nucleotide exchange factor VAV2 [K05730]
* VAV1 (102544949): proto-oncogene vav [K05730]
* LYN (102545554): tyrosine-protein kinase Lyn isoform X1 [K05854; EC 2.7.10.2]
* SYK (102539951): tyrosine-protein kinase SYK isoform X1 [K05855; EC 2.7.10.2]
* PLCG2 (102540897): 1-phosphatidylinositol 4,5-bisphosphate phosphodiesterase gamma-2 isoform X1 [K05859; EC 3.1.4.11]
* PDPK1 (102528174): 3-phosphoinositide-dependent protein kinase 1 isoform X1 [K06276; EC 2.7.11.1]
* LCP2 (102542276): lymphocyte cytosolic protein 2 isoform X2 [K07361]
* LAT (102535219): linker for activation of T-cells family member 1 isoform X1 [K07362]
* BTK (102534116): tyrosine-protein kinase BTK [K07370; EC 2.7.10.2]
* KRAS (102529990): GTPase KRas isoform X2 [K07827]
* NRAS (102534785): GTPase NRas [K07828]
* RAC2 (102541733): ras-related C3 botulinum toxin substrate 2 isoform X1 [K07860]
* RAC3 (102545613): ras-related C3 botulinum toxin substrate 3 isoform X1 [K07861]
* FCER1G (102530323): high affinity immunoglobulin epsilon receptor subunit gamma [K07983]
* FCER1A (102539793): high affinity immunoglobulin epsilon receptor subunit alpha [K08089]
* MS4A2 (102528140): high affinity immunoglobulin epsilon receptor subunit beta [K08090]
* GAB2 (102524978): GRB2-associated-binding protein 2 isoform X2 [K08091]
* PLA2G4E (102529727): LOW QUALITY PROTEIN: cytosolic phospholipase A2 epsilon [K16342; EC 3.1.1.4]
* PLA2G4F (102529998): cytosolic phospholipase A2 zeta isoform X1 [K16342; EC 3.1.1.4]
* PLA2G4B (102533803): cytosolic phospholipase A2 beta isoform X1 [K16342; EC 3.1.1.4]
* PLA2G4D (102534320): cytosolic phospholipase A2 delta isoform X1 [K16342; EC 3.1.1.4]
* PLA2G4A (102535790): cytosolic phospholipase A2 [K16342; EC 3.1.1.4]
* ALOX5AP (102543984): arachidonate 5-lipoxygenase-activating protein [K20735]
